Organism: Limnohabitans 63ED37-2, genome GCF_001412535.1 (Betaproteobacteria); 1 of 12 orthologous groups of one pathway present.

- TadD, Flp/Tad pilus assembly pilotin TadD, contains TPR repeats (COG5010): L63ED372_RS11665 (WP_231624487.1, 581 aa)
Not found in this genome: CpaA (COG4960), CpaB (COG3745), CpaC (COG4964), CpaE (COG4963), CpaF (COG4962), Flp (COG3847), RcpB (COG6008), TadB (COG4965), TadC (COG2064), TadE (COG4961), TadF (COG6007)

Pathway or system: Flp/Tad pili.
